Cholesterol metabolism in Escherichia coli ERR2221250
Subsystem of AGORA2 Escherichia coli ERR2221250, a genome-scale metabolic model of Escherichia coli ERR2221250, version 2.01. It holds 4 reactions and 3 genes.

1. Dimethylallyltranstransferase, EC 2.5.1.1
   Dimethylallyl diphosphate + Isopentenyl diphosphate => Geranyl diphosphate + Diphosphate  (cytosol)
   Genes: ERR2221250.contigs.RAST.CDS.4699 and unknown genes and ERR2221250.contigs.RAST.CDS.1340
   Rhea 22411; KEGG R01658; MetaNetX MNXR97512

2. Geranyltranstransferase, EC 2.5.1.10
   Geranyl diphosphate + Isopentenyl diphosphate => Farnesyl diphosphate + Diphosphate  (cytosol)
   Genes: unknown gene and ERR2221250.contigs.RAST.CDS.1340 and unknown gene and ERR2221250.contigs.RAST.CDS.4699
   Rhea 19364; KEGG R02003; MetaNetX MNXR99634

3. Farnesyltranstransferase, EC 2.5.1.29
   Farnesyl diphosphate + Isopentenyl diphosphate => 2-trans,6-trans,10-trans-geranylgeranyl diphosphate(3-) + Diphosphate  (cytosol)
   Genes: ERR2221250.contigs.RAST.CDS.4699
   MetaNetX MNXR55435

4. Farnesyltranstransferase (Trans, Trans, Cis-Geranylgeranyl Diphosphate-Generating), EC 2.5.1.-
   Farnesyl diphosphate + Isopentenyl diphosphate => Diphosphate + trans,trans,cis-Geranylgeranyl diphosphate  (cytosol)
   Genes: ERR2221250.contigs.RAST.CDS.3334
   MetaNetX MNXR99666